# Protein modification

Organism: Medicago truncatula
Source: MapMan bin assignment (PLAZA 5.0)

Protein modification > glycosylation (87):
Medtr0012s0090, Medtr1g012800, Medtr1g012920, Medtr1g022025, Medtr1g046210, Medtr1g059610, Medtr1g069780, Medtr1g079510, Medtr1g094870, Medtr1g096880, Medtr1g104880, Medtr1g105470, Medtr1g114250, Medtr1g115475, Medtr2g009410, Medtr2g014320, Medtr2g018770, Medtr2g028900, Medtr2g062560, Medtr2g069330, Medtr2g076680, Medtr2g095420, Medtr2g097220, Medtr2g103770, Medtr3g023120,
Medtr3g045150, Medtr3g055690, Medtr3g090600, Medtr3g096610, Medtr3g096870, Medtr3g115100, Medtr3g115980, Medtr3g118520, Medtr3g118525, Medtr3g437420, Medtr4g008140, Medtr4g036550, Medtr4g069240, Medtr4g069260, Medtr4g069300, Medtr4g069350, Medtr4g069390, Medtr4g069420, Medtr4g069430, Medtr4g071680, Medtr4g072070, Medtr4g082810, Medtr4g082820, Medtr4g083360, Medtr4g083590,
Medtr4g086010, Medtr4g087885, Medtr4g107360, Medtr4g127310, Medtr5g007260, Medtr5g007330, Medtr5g009700, Medtr5g025590, Medtr5g029240, Medtr5g037300, Medtr5g041210, Medtr5g043630, Medtr5g070210, Medtr5g070220, Medtr5g070250, Medtr5g077540, Medtr5g089520, Medtr6g008850, Medtr6g017315, Medtr6g077750, Medtr6g078320, Medtr6g452950, Medtr7g023060, Medtr7g026260, Medtr7g056250,
Medtr7g060680, Medtr7g099720, Medtr7g108620, Medtr8g007345, Medtr8g027750, Medtr8g039290, Medtr8g061960, Medtr8g066600, Medtr8g072310, Medtr8g080290, Medtr8g080360, Medtr8g446850

Protein modification > methylation (4):
Medtr2g054880 Medtr2g070410 Medtr4g100980 Medtr6g075160

Protein modification > targeting peptide maturation (51):
Medtr1g008280 Medtr1g052135 Medtr1g073130 Medtr1g084190 Medtr1g100980 Medtr1g116953 Medtr2g059220 Medtr2g072450 Medtr2g103570 Medtr3g009160 Medtr3g027890 Medtr3g065110 Medtr3g085510 Medtr3g088435 Medtr3g096320 Medtr3g100960 Medtr3g109932 Medtr3g109968 Medtr4g048590 Medtr4g052800 Medtr4g052810 Medtr4g067050 Medtr4g109550 Medtr5g004680 Medtr5g007380
Medtr5g007850 Medtr5g081900 Medtr5g082260 Medtr6g086780 Medtr6g087520 Medtr6g463340 Medtr7g053330 Medtr7g077800 Medtr7g086430 Medtr7g087200 Medtr7g113740 Medtr7g405780 Medtr8g014660 Medtr8g021030 Medtr8g021060 Medtr8g030680 Medtr8g039980 Medtr8g039990 Medtr8g040050 Medtr8g070630 Medtr8g080380 Medtr8g088150 Medtr8g093950 Medtr8g101730 Medtr8g102230
Medtr8g103470

Protein modification > cysteine disulfide formation (18):
Medtr0857s0010, Medtr1g024840, Medtr1g050465, Medtr1g087520, Medtr1g096790, Medtr1g108590, Medtr2g048900, Medtr2g093680, Medtr2g094180, Medtr2g101880, Medtr3g088220, Medtr4g059450, Medtr4g086255, Medtr5g023180, Medtr5g084930, Medtr7g112040, Medtr8g020800, Medtr8g045480

Protein modification > protein folding (59):
Medtr1g011980, Medtr1g017870, Medtr1g061080, Medtr1g061850, Medtr1g085560, Medtr1g117010, Medtr2g009390, Medtr2g023120, Medtr2g085075, Medtr3g037570, Medtr3g060750, Medtr3g070500, Medtr3g085705, Medtr3g107660, Medtr3g115970, Medtr3g117750, Medtr3g463900, Medtr4g032680, Medtr4g039430, Medtr4g055500, Medtr4g068190, Medtr4g073650, Medtr4g075290, Medtr4g086760, Medtr4g094785,
Medtr5g008680, Medtr5g015500, Medtr5g080300, Medtr5g089330, Medtr5g093830, Medtr6g007607, Medtr7g006570, Medtr7g053470, Medtr7g095750, Medtr7g105220, Medtr7g110980, Medtr7g116340, Medtr8g006755, Medtr8g008640, Medtr8g010620, Medtr8g011100, Medtr8g011110, Medtr8g011140, Medtr8g011560, Medtr8g011580, Medtr8g012340, Medtr8g012350, Medtr8g012360, Medtr8g012380, Medtr8g023740,
Medtr8g036015, Medtr8g038785, Medtr8g040180, Medtr8g059435, Medtr8g076070, Medtr8g079690, Medtr8g080980, Medtr8g091410, Medtr8g107010

Protein modification > acetylation (11):
- Medtr1g095000
- Medtr2g102435
- Medtr3g034200
- Medtr3g465700
- Medtr4g011890
- Medtr4g115450
- Medtr5g007400
- Medtr5g098790
- Medtr6g072100
- Medtr7g084140
- Medtr7g117040

Protein modification > lipidation (41):
- Medtr7g005770
- Medtr8g066330
- Medtr1g085630
- Medtr1g058230
- Medtr4g102820
- Medtr2g058550
- Medtr4g089065
- Medtr8g040610
- Medtr6g061260
- Medtr1g112830
- Medtr2g084540
- Medtr6g007165
- Medtr7g038700
- Medtr8g013045
- Medtr8g446540
- Medtr7g024540
- Medtr7g102340
- Medtr1g112820
- Medtr6g051670
- Medtr7g090600
- Medtr6g061110
- Medtr2g095220
- Medtr4g094538
- Medtr8g094170
- Medtr2g098650
- Medtr4g077300
- Medtr4g084070
- Medtr4g123557
- Medtr8g013050
- Medtr3g110270
- Medtr2g040010
- Medtr4g116160
- Medtr4g092760
- Medtr3g077990
- Medtr3g018660
- Medtr7g006210
- Medtr2g022850
- Medtr4g129500
- Medtr7g056117
- Medtr3g096675
- Medtr7g030060

Protein modification > phosphorylation (1363):
Medtr0007s0020 Medtr0007s0390 Medtr0015s0030 Medtr0015s0090 Medtr0015s0140 Medtr0028s0170 Medtr0049s0070 Medtr0053s0030 Medtr0070s0020 Medtr0074s0060 Medtr0090s0020 Medtr0092s0090 Medtr0148s0080 Medtr0154s0020 Medtr0154s0040 Medtr0189s0010 Medtr0194s0030 Medtr0280s0040 Medtr0283s0050 Medtr0332s0040 Medtr0341s0020 Medtr0349s0030 Medtr0365s0020 Medtr0365s0030 Medtr0392s0010
Medtr0400s0030 Medtr0400s0040 Medtr0446s0050 Medtr0492s0030 Medtr0543s0020 Medtr0722s0020 Medtr1g004990 Medtr1g007150 Medtr1g008980 Medtr1g009270 Medtr1g009310 Medtr1g009860 Medtr1g010220 Medtr1g010240 Medtr1g010260 Medtr1g011460 Medtr1g012550 Medtr1g012610 Medtr1g013040 Medtr1g013400 Medtr1g013700 Medtr1g014190 Medtr1g014240 Medtr1g014640 Medtr1g015020
Medtr1g015050 Medtr1g015110 Medtr1g015530 Medtr1g016300 Medtr1g016620 Medtr1g019340 Medtr1g019760 Medtr1g020060 Medtr1g020070 Medtr1g021570 Medtr1g021610 Medtr1g021630 Medtr1g021632 Medtr1g021635 Medtr1g021642 Medtr1g021845 Medtr1g022265 Medtr1g026160 Medtr1g026190 Medtr1g027490 Medtr1g027570 Medtr1g027580 Medtr1g027600 Medtr1g027640 Medtr1g027660
Medtr1g027670 Medtr1g028300 Medtr1g028890 Medtr1g029610 Medtr1g029690 Medtr1g029940 Medtr1g033000 Medtr1g033010 Medtr1g033040 Medtr1g034030 Medtr1g038890 Medtr1g039220 Medtr1g039240 Medtr1g039310 Medtr1g039380 Medtr1g040073 Medtr1g040525 Medtr1g040545 Medtr1g040555 Medtr1g040615 Medtr1g040810 Medtr1g040875 Medtr1g041150 Medtr1g042280 Medtr1g042700
Medtr1g043240 Medtr1g046620 Medtr1g047670 Medtr1g048360 Medtr1g048630 Medtr1g050520 Medtr1g050690 Medtr1g052115 Medtr1g052275 Medtr1g052425 Medtr1g052530 Medtr1g052880 Medtr1g053525 Medtr1g054340 Medtr1g054865 Medtr1g055255 Medtr1g060790 Medtr1g061190 Medtr1g061590 Medtr1g061690 Medtr1g062950 Medtr1g063910 Medtr1g064560 Medtr1g066950 Medtr1g067140
Medtr1g067210 Medtr1g069340 Medtr1g069470 Medtr1g069720 Medtr1g069735 Medtr1g071370 Medtr1g071480 Medtr1g074880 Medtr1g075610 Medtr1g075800 Medtr1g075870 Medtr1g075880 Medtr1g076370 Medtr1g077800 Medtr1g079430 Medtr1g079520 Medtr1g079950 Medtr1g080020 Medtr1g080030 Medtr1g080440 Medtr1g080740 Medtr1g081000 Medtr1g081330 Medtr1g081790 Medtr1g081870
Medtr1g082310 Medtr1g082580 Medtr1g083050 Medtr1g083690 Medtr1g083750 Medtr1g084760 Medtr1g084790 Medtr1g085530 Medtr1g085610 Medtr1g086230 Medtr1g086350 Medtr1g086370 Medtr1g086870 Medtr1g088930 Medtr1g088935 Medtr1g088940 Medtr1g089370 Medtr1g089570 Medtr1g089600 Medtr1g090020 Medtr1g090520 Medtr1g090917 Medtr1g094730 Medtr1g095480 Medtr1g096260
Medtr1g096270 Medtr1g096490 Medtr1g096990 Medtr1g097160 Medtr1g097580 Medtr1g098300 Medtr1g098360 Medtr1g099110 Medtr1g099260 Medtr1g099400 Medtr1g100110 Medtr1g100250 Medtr1g100787 Medtr1g100820 Medtr1g101630 Medtr1g102190 Medtr1g102360 Medtr1g102500 Medtr1g103270 Medtr1g103760 Medtr1g103850 Medtr1g104890 Medtr1g105290 Medtr1g105585 Medtr1g105595
Medtr1g105600 Medtr1g105615 Medtr1g105640 Medtr1g105650 Medtr1g105655 Medtr1g105700 Medtr1g105710 Medtr1g105725 Medtr1g105750 Medtr1g105755 Medtr1g105800 Medtr1g105820 Medtr1g106855 Medtr1g107460 Medtr1g109580 Medtr1g110110 Medtr1g110120 Medtr1g110130 Medtr1g110180 Medtr1g110210 Medtr1g110280 Medtr1g111180 Medtr1g111270 Medtr1g111570 Medtr1g112840
Medtr1g112940 Medtr1g113960 Medtr1g115570 Medtr1g116210 Medtr1g116260 Medtr1g116520 Medtr1g117060 Medtr1g442790 Medtr2g005620 Medtr2g005810 Medtr2g006330 Medtr2g006910 Medtr2g008360 Medtr2g008370 Medtr2g008380 Medtr2g008390 Medtr2g008400 Medtr2g008850 Medtr2g009670 Medtr2g010470 Medtr2g011150 Medtr2g011160 Medtr2g011170 Medtr2g011180 Medtr2g011190
Medtr2g011210 Medtr2g011230 Medtr2g011240 Medtr2g011270 Medtr2g011280 Medtr2g011340 Medtr2g011640 Medtr2g012670 Medtr2g013720 Medtr2g013900 Medtr2g014560 Medtr2g014650 Medtr2g014960 Medtr2g016320 Medtr2g016340 Medtr2g016360 Medtr2g016400 Medtr2g016490 Medtr2g016500 Medtr2g016530 Medtr2g016580 Medtr2g017810 Medtr2g017825 Medtr2g018990 Medtr2g019575
Medtr2g019990 Medtr2g020210 Medtr2g020380 Medtr2g020810 Medtr2g021330 Medtr2g022810 Medtr2g023890 Medtr2g024290 Medtr2g024330 Medtr2g026695 Medtr2g027240 Medtr2g028580 Medtr2g030310 Medtr2g030380 Medtr2g031520 Medtr2g031530 Medtr2g032060 Medtr2g033000 Medtr2g033910 Medtr2g034020 Medtr2g034560 Medtr2g036430 Medtr2g036440 Medtr2g036460 Medtr2g036490
Medtr2g036500 Medtr2g039290 Medtr2g039930 Medtr2g040150 Medtr2g040500 Medtr2g040510 Medtr2g040910 Medtr2g041960 Medtr2g042710 Medtr2g043380 Medtr2g045470 Medtr2g046130 Medtr2g048610 Medtr2g049420 Medtr2g049790 Medtr2g054870 Medtr2g060670 Medtr2g062850 Medtr2g063837 Medtr2g063873 Medtr2g063913 Medtr2g064110 Medtr2g069990 Medtr2g070020 Medtr2g072520
Medtr2g072840 Medtr2g073250 Medtr2g073520 Medtr2g073540 Medtr2g073560 Medtr2g073600 Medtr2g073630 Medtr2g073640 Medtr2g073650 Medtr2g074840 Medtr2g074870 Medtr2g074980 Medtr2g074990 Medtr2g075010 Medtr2g075060 Medtr2g075250 Medtr2g078740 Medtr2g078760 Medtr2g078810 Medtr2g080080 Medtr2g080090 Medtr2g080220 Medtr2g081470 Medtr2g081500 Medtr2g081520
Medtr2g082430 Medtr2g083940 Medtr2g084120 Medtr2g084555 Medtr2g085200 Medtr2g087090 Medtr2g087230 Medtr2g087530 Medtr2g087680 Medtr2g088020 Medtr2g089290 Medtr2g089360 Medtr2g089440 Medtr2g090120 Medtr2g090190 Medtr2g090250 Medtr2g090405 Medtr2g090410 Medtr2g090710 Medtr2g092980 Medtr2g093685 Medtr2g094090 Medtr2g094910 Medtr2g095180 Medtr2g095290
Medtr2g095880 Medtr2g095920 Medtr2g095950 Medtr2g095980 Medtr2g096160 Medtr2g096850 Medtr2g096950 Medtr2g096970 Medtr2g097860 Medtr2g098240 Medtr2g098910 Medtr2g099530 Medtr2g099670 Medtr2g099710 Medtr2g100030 Medtr2g100130 Medtr2g100160 Medtr2g100290 Medtr2g100370 Medtr2g103810 Medtr2g103950 Medtr2g104790 Medtr2g105010 Medtr2g105260 Medtr2g105680
Medtr2g105900 Medtr2g105930 Medtr2g435550 Medtr2g437730 Medtr2g449790 Medtr2g461180 Medtr3g006690 Medtr3g007510 Medtr3g007630 Medtr3g007650 Medtr3g007870 Medtr3g008270 Medtr3g008280 Medtr3g009400 Medtr3g010260 Medtr3g011910 Medtr3g011930 Medtr3g019120 Medtr3g019390 Medtr3g019420 Medtr3g019490 Medtr3g019500 Medtr3g019530 Medtr3g019580 Medtr3g020230
Medtr3g020280 Medtr3g020320 Medtr3g020330 Medtr3g026250 Medtr3g031470 Medtr3g031480 Medtr3g031490 Medtr3g031500 Medtr3g031580 Medtr3g031600 Medtr3g031610 Medtr3g031640 Medtr3g032590 Medtr3g032660 Medtr3g032700 Medtr3g034100 Medtr3g040520 Medtr3g040800 Medtr3g040810 Medtr3g045010 Medtr3g047890 Medtr3g050780 Medtr3g051420 Medtr3g051770 Medtr3g054080
Medtr3g056010 Medtr3g056025 Medtr3g060330 Medtr3g060390 Medtr3g060880 Medtr3g062500 Medtr3g062570 Medtr3g062590 Medtr3g064080 Medtr3g064090 Medtr3g064110 Medtr3g067650 Medtr3g067795 Medtr3g068025 Medtr3g068200 Medtr3g069050 Medtr3g070220 Medtr3g070410 Medtr3g070800 Medtr3g070810 Medtr3g071480 Medtr3g072320 Medtr3g072800 Medtr3g072990 Medtr3g073250
Medtr3g074610 Medtr3g075440 Medtr3g076540 Medtr3g076650 Medtr3g076970 Medtr3g078000 Medtr3g078110 Medtr3g079850 Medtr3g080050 Medtr3g080070 Medtr3g080170 Medtr3g080960 Medtr3g082750 Medtr3g084510 Medtr3g085395 Medtr3g085400 Medtr3g085650 Medtr3g086010 Medtr3g086120 Medtr3g086530 Medtr3g086540 Medtr3g086940 Medtr3g087060 Medtr3g088640 Medtr3g088750
Medtr3g088755 Medtr3g088760 Medtr3g088775 Medtr3g088780 Medtr3g088785 Medtr3g088930 Medtr3g089510 Medtr3g090480 Medtr3g090660 Medtr3g091060 Medtr3g092230 Medtr3g092390 Medtr3g092420 Medtr3g093710 Medtr3g093930 Medtr3g094740 Medtr3g095100 Medtr3g095620 Medtr3g095680 Medtr3g096230 Medtr3g096555 Medtr3g096960 Medtr3g097320 Medtr3g098070 Medtr3g098090
Medtr3g098760 Medtr3g099767 Medtr3g099920 Medtr3g099940 Medtr3g100090 Medtr3g101210 Medtr3g101540 Medtr3g102180 Medtr3g102400 Medtr3g104660 Medtr3g104700 Medtr3g104710 Medtr3g104900 Medtr3g105320 Medtr3g105730 Medtr3g105760 Medtr3g105880 Medtr3g106320 Medtr3g107070 Medtr3g107880 Medtr3g107980 Medtr3g109080 Medtr3g109100 Medtr3g109110 Medtr3g109390
Medtr3g109820 Medtr3g110180 Medtr3g110240 Medtr3g110405 Medtr3g110450 Medtr3g110840 Medtr3g110860 Medtr3g111510 Medtr3g112210 Medtr3g113140 Medtr3g114900 Medtr3g115490 Medtr3g115500 Medtr3g116450 Medtr3g116590 Medtr3g116640 Medtr3g116850 Medtr3g117850 Medtr3g415610 Medtr3g437630 Medtr3g449390 Medtr3g449540 Medtr3g452710 Medtr3g460810 Medtr3g460950
Medtr3g460980 Medtr3g462390 Medtr3g462840 Medtr3g464080 Medtr3g464650 Medtr3g464700 Medtr3g465470 Medtr3g465790 Medtr3g466400 Medtr3g466480 Medtr3g498735 Medtr4g005130 Medtr4g005730 Medtr4g005830 Medtr4g006970 Medtr4g007440 Medtr4g007750 Medtr4g013295 Medtr4g014070 Medtr4g014350 Medtr4g014900 Medtr4g018790 Medtr4g019410 Medtr4g020070 Medtr4g026450
Medtr4g028090 Medtr4g028140 Medtr4g028830 Medtr4g029020 Medtr4g029710 Medtr4g030910 Medtr4g035180 Medtr4g035835 Medtr4g036505 Medtr4g036575 Medtr4g037015 Medtr4g037470 Medtr4g037720 Medtr4g040480 Medtr4g046113 Medtr4g049730 Medtr4g050540 Medtr4g051605 Medtr4g051648 Medtr4g052290 Medtr4g055030 Medtr4g056390 Medtr4g058570 Medtr4g058710 Medtr4g059560
Medtr4g061130 Medtr4g061320 Medtr4g061610 Medtr4g061833 Medtr4g061930 Medtr4g063905 Medtr4g063930 Medtr4g063940 Medtr4g065003 Medtr4g065080 Medtr4g065087 Medtr4g066660 Medtr4g067230 Medtr4g069970 Medtr4g070970 Medtr4g073140 Medtr4g074080 Medtr4g074875 Medtr4g075410 Medtr4g076560 Medtr4g077610 Medtr4g078290 Medtr4g078555 Medtr4g080030 Medtr4g081640
Medtr4g081650 Medtr4g081655 Medtr4g081665 Medtr4g081675 Medtr4g081685 Medtr4g081730 Medtr4g081750 Medtr4g082325 Medtr4g085810 Medtr4g086660 Medtr4g086855 Medtr4g087620 Medtr4g088320 Medtr4g088745 Medtr4g088750 Medtr4g088755 Medtr4g089010 Medtr4g091510 Medtr4g091570 Medtr4g091670 Medtr4g091680 Medtr4g091690 Medtr4g091730 Medtr4g091760 Medtr4g091780
Medtr4g091820 Medtr4g091840 Medtr4g091850 Medtr4g091860 Medtr4g092070 Medtr4g093040 Medtr4g093050 Medtr4g093070 Medtr4g093080 Medtr4g093110 Medtr4g093140 Medtr4g094208 Medtr4g094415 Medtr4g094430 Medtr4g094462 Medtr4g094542 Medtr4g094610 Medtr4g094615 Medtr4g094790 Medtr4g094858 Medtr4g094885 Medtr4g094958 Medtr4g095012 Medtr4g095018 Medtr4g095032
Medtr4g095042 Medtr4g095045 Medtr4g095400 Medtr4g095670 Medtr4g097880 Medtr4g098510 Medtr4g098650 Medtr4g098740 Medtr4g098890 Medtr4g099130 Medtr4g099170 Medtr4g099220 Medtr4g099240 Medtr4g103550 Medtr4g103810 Medtr4g104070 Medtr4g104620 Medtr4g105070 Medtr4g105370 Medtr4g105540 Medtr4g105770 Medtr4g106980 Medtr4g107280 Medtr4g107490 Medtr4g107620
Medtr4g108270 Medtr4g109010 Medtr4g109090 Medtr4g109170 Medtr4g111925 Medtr4g112900 Medtr4g113020 Medtr4g113100 Medtr4g113480 Medtr4g113710 Medtr4g113790 Medtr4g114670 Medtr4g115120 Medtr4g115630 Medtr4g116420 Medtr4g116520 Medtr4g117120 Medtr4g117170 Medtr4g117490 Medtr4g118780 Medtr4g118855 Medtr4g119070 Medtr4g119230 Medtr4g119400 Medtr4g119830
Medtr4g120410 Medtr4g121140 Medtr4g121890 Medtr4g122160 Medtr4g123080 Medtr4g123870 Medtr4g123880 Medtr4g123940 Medtr4g124990 Medtr4g125260 Medtr4g125800 Medtr4g125810 Medtr4g125930 Medtr4g126010 Medtr4g126270 Medtr4g126970 Medtr4g127840 Medtr4g128650 Medtr4g128820 Medtr4g128990 Medtr4g129010 Medtr4g130210 Medtr4g130390 Medtr4g130920 Medtr4g131060
Medtr4g131900 Medtr4g132040 Medtr4g132070 Medtr4g132810 Medtr4g132860 Medtr4g133920 Medtr4g133970 Medtr5g005450 Medtr5g005480 Medtr5g005520 Medtr5g005530 Medtr5g006560 Medtr5g008860 Medtr5g009370 Medtr5g009600 Medtr5g009660 Medtr5g009830 Medtr5g010030 Medtr5g010440 Medtr5g010730 Medtr5g011410 Medtr5g011840 Medtr5g013550 Medtr5g013590 Medtr5g013610
Medtr5g014700 Medtr5g014720 Medtr5g015830 Medtr5g017080 Medtr5g017110 Medtr5g017140 Medtr5g017830 Medtr5g017890 Medtr5g018050 Medtr5g018570 Medtr5g019040 Medtr5g019050 Medtr5g019070 Medtr5g019700 Medtr5g019940 Medtr5g021670 Medtr5g022030 Medtr5g023150 Medtr5g023980 Medtr5g024270 Medtr5g024340 Medtr5g024450 Medtr5g024510 Medtr5g025020 Medtr5g025840
Medtr5g025850 Medtr5g025860 Medtr5g025890 Medtr5g025930 Medtr5g025950 Medtr5g026000 Medtr5g026010 Medtr5g026090 Medtr5g026150 Medtr5g026160 Medtr5g026200 Medtr5g026370 Medtr5g026510 Medtr5g026760 Medtr5g026960 Medtr5g030920 Medtr5g031870 Medtr5g033490 Medtr5g033690 Medtr5g033820 Medtr5g034210 Medtr5g035030 Medtr5g035910 Medtr5g037200 Medtr5g037410
Medtr5g038450 Medtr5g038570 Medtr5g038600 Medtr5g038870 Medtr5g042440 Medtr5g044680 Medtr5g045190 Medtr5g045910 Medtr5g045920 Medtr5g047060 Medtr5g047070 Medtr5g047110 Medtr5g047120 Medtr5g053450 Medtr5g055070 Medtr5g055310 Medtr5g055470 Medtr5g059280 Medtr5g059880 Medtr5g059910 Medtr5g059940 Medtr5g060350 Medtr5g063940 Medtr5g064540 Medtr5g065130
Medtr5g066490 Medtr5g067150 Medtr5g067250 Medtr5g068050 Medtr5g068190 Medtr5g068210 Medtr5g068250 Medtr5g068260 Medtr5g068770 Medtr5g069000 Medtr5g069600 Medtr5g071550 Medtr5g071560 Medtr5g072900 Medtr5g075060 Medtr5g075100 Medtr5g075220 Medtr5g075630 Medtr5g075650 Medtr5g077080 Medtr5g077100 Medtr5g077430 Medtr5g078080 Medtr5g079840 Medtr5g080680
Medtr5g081230 Medtr5g082270 Medtr5g082290 Medtr5g082420 Medtr5g082460 Medtr5g082630 Medtr5g082660 Medtr5g082700 Medtr5g082920 Medtr5g083480 Medtr5g083910 Medtr5g084720 Medtr5g085300 Medtr5g085700 Medtr5g085790 Medtr5g086030 Medtr5g086040 Medtr5g086080 Medtr5g086090 Medtr5g086120 Medtr5g086130 Medtr5g086540 Medtr5g086790 Medtr5g086940 Medtr5g086960
Medtr5g086970 Medtr5g087050 Medtr5g087240 Medtr5g087250 Medtr5g087350 Medtr5g087360 Medtr5g087780 Medtr5g088270 Medtr5g088350 Medtr5g088400 Medtr5g089320 Medtr5g090100 Medtr5g091380 Medtr5g091680 Medtr5g091880 Medtr5g091950 Medtr5g092120 Medtr5g092810 Medtr5g092815 Medtr5g093990 Medtr5g094390 Medtr5g095530 Medtr5g095970 Medtr5g097530 Medtr5g098510
Medtr5g098970 Medtr5g099130 Medtr5g099240 Medtr6g004720 Medtr6g005210 Medtr6g006770 Medtr6g007603 Medtr6g007690 Medtr6g009370 Medtr6g011330 Medtr6g011570 Medtr6g012810 Medtr6g012980 Medtr6g012990 Medtr6g013030 Medtr6g015190 Medtr6g015265 Medtr6g015805 Medtr6g016040 Medtr6g016260 Medtr6g016495 Medtr6g022720 Medtr6g023390 Medtr6g027720 Medtr6g033130
Medtr6g036780 Medtr6g036790 Medtr6g036840 Medtr6g036890 Medtr6g038750 Medtr6g040210 Medtr6g043510 Medtr6g043790 Medtr6g044740 Medtr6g044830 Medtr6g048090 Medtr6g048250 Medtr6g053000 Medtr6g055960 Medtr6g057750 Medtr6g057770 Medtr6g060230 Medtr6g071280 Medtr6g074640 Medtr6g074670 Medtr6g074750 Medtr6g074870 Medtr6g074905 Medtr6g079470 Medtr6g079540
Medtr6g080470 Medtr6g083020 Medtr6g084690 Medtr6g087000 Medtr6g087070 Medtr6g087920 Medtr6g088510 Medtr6g088610 Medtr6g088755 Medtr6g088785 Medtr6g088790 Medtr6g088835 Medtr6g090470 Medtr6g092010 Medtr6g093030 Medtr6g093050 Medtr6g463710 Medtr6g463830 Medtr6g470940 Medtr6g470960 Medtr7g006030 Medtr7g006040 Medtr7g009320 Medtr7g011800 Medtr7g012400
Medtr7g015130 Medtr7g015150 Medtr7g015170 Medtr7g015180 Medtr7g015190 Medtr7g015230 Medtr7g015240 Medtr7g015250 Medtr7g015280 Medtr7g015310 Medtr7g015390 Medtr7g015420 Medtr7g015510 Medtr7g015550 Medtr7g015670 Medtr7g018200 Medtr7g018890 Medtr7g021190 Medtr7g021530 Medtr7g021570 Medtr7g023250 Medtr7g028432 Medtr7g029020 Medtr7g029240 Medtr7g029650
Medtr7g030070 Medtr7g031470 Medtr7g033135 Medtr7g033640 Medtr7g038690 Medtr7g039330 Medtr7g045510 Medtr7g045710 Medtr7g045860 Medtr7g051040 Medtr7g053050 Medtr7g053200 Medtr7g056420 Medtr7g056430 Medtr7g056450 Medtr7g056510 Medtr7g056590 Medtr7g056617 Medtr7g056623 Medtr7g056640 Medtr7g056647 Medtr7g056650 Medtr7g056663 Medtr7g056667 Medtr7g056680
Medtr7g057170 Medtr7g058530 Medtr7g058550 Medtr7g058810 Medtr7g058830 Medtr7g058860 Medtr7g059225 Medtr7g059285 Medtr7g060770 Medtr7g061660 Medtr7g062660 Medtr7g062680 Medtr7g062700 Medtr7g062730 Medtr7g062750 Medtr7g062770 Medtr7g062850 Medtr7g062890 Medtr7g062900 Medtr7g062920 Medtr7g062940 Medtr7g062950 Medtr7g062990 Medtr7g063010 Medtr7g063030
Medtr7g067530 Medtr7g067540 Medtr7g068710 Medtr7g070200 Medtr7g070510 Medtr7g072575 Medtr7g072605 Medtr7g072640 Medtr7g072710 Medtr7g072860 Medtr7g073230 Medtr7g073290 Medtr7g073520 Medtr7g073530 Medtr7g073660 Medtr7g073710 Medtr7g074010 Medtr7g074610 Medtr7g076030 Medtr7g076710 Medtr7g077150 Medtr7g077780 Medtr7g078690 Medtr7g078730 Medtr7g079320
Medtr7g079350 Medtr7g079970 Medtr7g080170 Medtr7g080810 Medtr7g081020 Medtr7g081410 Medtr7g081480 Medtr7g081570 Medtr7g081665 Medtr7g081720 Medtr7g081780 Medtr7g082530 Medtr7g083500 Medtr7g084220 Medtr7g084250 Medtr7g085540 Medtr7g086420 Medtr7g089480 Medtr7g089540 Medtr7g090530 Medtr7g090550 Medtr7g090710 Medtr7g091680 Medtr7g091890 Medtr7g092050
Medtr7g092360 Medtr7g092430 Medtr7g092910 Medtr7g093610 Medtr7g094100 Medtr7g095450 Medtr7g096980 Medtr7g097150 Medtr7g097160 Medtr7g098610 Medtr7g099220 Medtr7g100240 Medtr7g100500 Medtr7g100630 Medtr7g101800 Medtr7g102900 Medtr7g103180 Medtr7g103410 Medtr7g103440 Medtr7g103560 Medtr7g103570 Medtr7g104180 Medtr7g106210 Medtr7g106710 Medtr7g106730
Medtr7g107310 Medtr7g108500 Medtr7g109670 Medtr7g110060 Medtr7g111610 Medtr7g111690 Medtr7g112430 Medtr7g112440 Medtr7g112490 Medtr7g112870 Medtr7g113330 Medtr7g113490 Medtr7g113980 Medtr7g114300 Medtr7g114680 Medtr7g115300 Medtr7g115740 Medtr7g116130 Medtr7g116150 Medtr7g116380 Medtr7g116390 Medtr7g116660 Medtr7g117520 Medtr7g118020 Medtr7g446160
Medtr8g005010 Medtr8g005720 Medtr8g006870 Medtr8g007150 Medtr8g008820 Medtr8g010180 Medtr8g011780 Medtr8g012450 Medtr8g013560 Medtr8g013580 Medtr8g013600 Medtr8g013610 Medtr8g013620 Medtr8g014050 Medtr8g014500 Medtr8g015880 Medtr8g016120 Medtr8g016330 Medtr8g017240 Medtr8g018310 Medtr8g018830 Medtr8g020920 Medtr8g021350 Medtr8g023560 Medtr8g023720
Medtr8g024060 Medtr8g024100 Medtr8g024590 Medtr8g024600 Medtr8g027265 Medtr8g027990 Medtr8g028065 Medtr8g028695 Medtr8g028720 Medtr8g028880 Medtr8g030690 Medtr8g031030 Medtr8g035560 Medtr8g035890 Medtr8g037700 Medtr8g040300 Medtr8g041650 Medtr8g041660 Medtr8g041690 Medtr8g041710 Medtr8g041880 Medtr8g041890 Medtr8g041910 Medtr8g043970 Medtr8g044230
Medtr8g046290 Medtr8g058250 Medtr8g059605 Medtr8g059615 Medtr8g061110 Medtr8g062430 Medtr8g063300 Medtr8g064690 Medtr8g064720 Medtr8g066700 Medtr8g067690 Medtr8g067720 Medtr8g067735 Medtr8g067930 Medtr8g068050 Medtr8g068390 Medtr8g068530 Medtr8g068540 Medtr8g069620 Medtr8g070530 Medtr8g070880 Medtr8g070890 Medtr8g070910 Medtr8g070930 Medtr8g071230
Medtr8g072590 Medtr8g072600 Medtr8g073190 Medtr8g073250 Medtr8g073560 Medtr8g073700 Medtr8g074930 Medtr8g077850 Medtr8g078300 Medtr8g078940 Medtr8g079560 Medtr8g079790 Medtr8g080190 Medtr8g083240 Medtr8g085610 Medtr8g086000 Medtr8g086380 Medtr8g086390 Medtr8g086490 Medtr8g087420 Medtr8g087740 Medtr8g088410 Medtr8g088640 Medtr8g088740 Medtr8g088780
Medtr8g089200 Medtr8g089210 Medtr8g089710 Medtr8g089975 Medtr8g090140 Medtr8g091710 Medtr8g092290 Medtr8g093090 Medtr8g093730 Medtr8g095030 Medtr8g095330 Medtr8g095440 Medtr8g098370 Medtr8g098425 Medtr8g098510 Medtr8g098845 Medtr8g098980 Medtr8g099095 Medtr8g099195 Medtr8g099770 Medtr8g100000 Medtr8g100085 Medtr8g100155 Medtr8g101260 Medtr8g101300
Medtr8g101320 Medtr8g101670 Medtr8g102550 Medtr8g102930 Medtr8g103240 Medtr8g106100 Medtr8g106960 Medtr8g107000 Medtr8g107470 Medtr8g432510 Medtr8g442400 Medtr8g445800 Medtr8g446990 Medtr8g461040 Medtr8g461110 Medtr8g463130 Medtr8g464860 Medtr8g465150 Medtr8g465160 Medtr8g465340 Medtr8g465410 Medtr8g465470 Medtr8g465510 Medtr8g465570 Medtr8g465580
Medtr8g465980 Medtr8g465990 Medtr8g467150 Medtr8g468500 Medtr8g469230 Medtr8g469600 Medtr8g469780 Medtr8g469830 Medtr8g469980 Medtr8g470050 Medtr8g470400 Medtr8g470560 Medtr8g470950

Protein modification > ADP-ribosylation (5):
- Medtr1g088375
- Medtr1g088400
- Medtr3g029520
- Medtr4g053530
- Medtr7g096520

Protein modification > tyrosine sulfation (1):
- Medtr4g058890

Protein modification > S-nitrosylation (5):
- Medtr1g023140
- Medtr1g069430
- Medtr3g112410
- Medtr5g021180
- Medtr7g099040

Protein modification > S-glutathionylation (32):
Medtr1g015890 Medtr1g069255 Medtr1g088895 Medtr1g088905 Medtr1g088910 Medtr1g088920 Medtr1g088925 Medtr2g014760 Medtr2g019900 Medtr2g019950 Medtr2g038560 Medtr2g048970 Medtr2g090755 Medtr3g077560 Medtr3g077570 Medtr3g104510 Medtr4g079110 Medtr4g119030 Medtr4g119040 Medtr4g119050 Medtr5g021090 Medtr5g077550 Medtr7g022550 Medtr7g022690 Medtr7g022710
Medtr7g026770 Medtr7g035245 Medtr7g108200 Medtr7g108210 Medtr7g108220 Medtr7g108250 Medtr7g108260

Protein modification > hydroxylation (17):
- Medtr1g116810
- Medtr2g020800
- Medtr3g051200
- Medtr3g114590
- Medtr3g114610
- Medtr3g114670
- Medtr4g095370
- Medtr4g118560
- Medtr5g016090
- Medtr5g022960
- Medtr6g009440
- Medtr6g053720
- Medtr8g074810
- Medtr8g074830
- Medtr8g074870
- Medtr8g074880
- Medtr8g074890

Identifier: 18
Child terms with annotated genes: Protein modification > glycosylation (87); Protein modification > methylation (4); Protein modification > targeting peptide maturation (51); Protein modification > cysteine disulfide formation (18); Protein modification > protein folding (59); Protein modification > acetylation (11); Protein modification > lipidation (41); Protein modification > phosphorylation (1363); Protein modification > ADP-ribosylation (5); Protein modification > tyrosine sulfation (1); Protein modification > S-nitrosylation (5); Protein modification > S-glutathionylation (32); Protein modification > hydroxylation (17)
